One subsystem of EMBL GEMs Siphonobacter aquaeclarae DSM 21668, a genome-scale metabolic model of Siphonobacter aquaeclarae DSM 21668: 14 reactions and 20 genes.
The model file names no subsystems; reactions are grouped by the subsystem or pathway that their identifiers have in BiGG, VMH, KEGG or MetaCyc, so a group may be only a fragment of its pathway.

reaction | equation | compartment | EC | gene rule | PMID
Calcium transport via ABC system | ATP [cytosol] + H2O [cytosol] + Calcium [extracellular space] -> ADP [cytosol] + Calcium [cytosol] + H+ [cytosol] + Phosphate [cytosol] | several | 3.6.3.8 | WP_093196518.1 | -
Glucose dehydrogenase (ubiquinone-8 as acceptor) | Ubiquinone-8 [cytosol] + D-Glucose [extracellular space] + H2O [extracellular space] -> Ubiquinol-8 [cytosol] + D-Gluconate [extracellular space] + H+ [extracellular space] | several | - | WP_093197557.1 | -
Glucose dehydrogenase (ubiquinone-8 as acceptor) (periplasm) | Ubiquinone-8 [cytosol] + D-Glucose [periplasm] + H2O [periplasm] -> Ubiquinol-8 [cytosol] + D-Gluconate [periplasm] + H+ [periplasm] | several | - | WP_093197557.1 or WP_093202170.1 or WP_093204831.1 or WP_093205746.1 | -
L-Lactate dehydrogenase (ubiquinone) | L-Lactate + Ubiquinone-8 -> Pyruvate + Ubiquinol-8 | cytosol | 1.1.2.3 | WP_093207730.1 | -
L-Lactate dehydrogenase (menaquinone) | L-Lactate + Menaquinone 8 -> Menaquinol 8 + Pyruvate | cytosol | 1.1.2.3 | WP_093207730.1 | -
NADH dehydrogenase (menaquinone-8 & 0 protons) | H+ + Menaquinone 8 + NADH -> Menaquinol 8 + NAD+ | cytosol | - | WP_093207879.1 | -
NADH dehydrogenase (ubiquinone-8 ) | H+ + NADH + Ubiquinone-8 -> NAD+ + Ubiquinol-8 | cytosol | - | WP_093201972.1 or WP_093207879.1 | -
NADH dehydrogenase (demethylmenaquinone-8 & 0 protons) | 2-Demethylmenaquinone 8 + H+ + NADH -> 2-Demethylmenaquinol 8 + NAD+ | cytosol | - | WP_093207879.1 | -
NADPH Quinone Reductase (Ubiquinone-8) | H+ + NADPH + Ubiquinone-8 -> NADP+ + Ubiquinol-8 | cytosol | - | WP_093196714.1 or WP_093197891.1 | -
NADPH Quinone Reductase (Menaquinone-8) | H+ + Menaquinone 8 + NADPH -> Menaquinol 8 + NADP+ | cytosol | - | WP_093196714.1 | -
NADPH Quinone Reductase (2-Demethylmenaquinone-8) | 2-Demethylmenaquinone 8 + H+ + NADPH -> 2-Demethylmenaquinol 8 + NADP+ | cytosol | - | WP_093196714.1 | -
Nitrite Reductase (NADH) | 5 H+ + 3 NADH + Nitrite -> 2 H2O + 3 NAD+ + Ammonium | cytosol | 1.7.1.4 | WP_093202390.1 and WP_093202901.1 | -
QRr | H+ + NADPH + Ubiquinone -> NADP+ + Ubiquinol | cytosol | - | WP_093202978.1 | -
Thioredoxin reductase (NADPH) | H+ + NADPH + Oxidized thioredoxin -> NADP+ + Reduced thioredoxin | cytosol | 1.8.1.9 | WP_093196333.1 or WP_093200736.1 or WP_093200848.1 or WP_093200938.1 or WP_093203657.1 or WP_093204521.1 or (WP_093200736.1 and WP_093203657.1) or (WP_093200848.1 and WP_093203657.1) or (WP_093203657.1 and WP_093204012.1) | -

Genes: WP_093196518.1, WP_093197557.1, WP_093202170.1, WP_093204831.1, WP_093205746.1, WP_093207730.1, WP_093207879.1, WP_093201972.1, WP_093196714.1, WP_093197891.1, WP_093202390.1, WP_093202901.1, WP_093202978.1, WP_093196333.1, WP_093200736.1, WP_093200848.1, WP_093200938.1, WP_093203657.1, WP_093204521.1, WP_093204012.1

Subsystem: Oxidative Phosphorylation